L-methionine biosynthesis via de novo pathway in candidate division MSBL1 archaeon SCGC-AAA259M10

Class: Amino-acid biosynthesis. Proteins placed by automatic annotation (unreviewed entries).

Sub-pathway: L-homoserine from L-aspartate
Step 1 of 3: aspartate kinase (EC 2.7.2.4). Genes: AKJ40_00115 (A0A133V394)
  L-aspartate + ATP = 4-phospho-L-aspartate + ADP [RHEA:23776]
Step 2 of 3: aspartate-semialdehyde dehydrogenase (EC 1.2.1.11). Genes: asd (AKJ40_00095, A0A133V358)
  L-aspartate 4-semialdehyde + phosphate + NADP(+) = 4-phospho-L-aspartate + NADPH + H(+) [RHEA:24284]

Not placed at a step:
Other members. Genes: AKJ40_01470 (A0A133V1M5)
